Phytohormone action > jasmonic acid > biosynthesis > phospholipase A (DAD1)
Davidia involucrata, MapMan bin assignment (PLAZA 5.0)

Identifier: 11.7.1.1
Parent bin: Phytohormone action > jasmonic acid > biosynthesis

Genes assigned to this bin (3):
- Dinv43615
- Dinv44061
- Dinv44060
